Pathway: Novobiocin biosynthesis - Rubrobacter radiotolerans
KEGG pathway rrd00401
Organism: Rubrobacter radiotolerans (Prokaryotes > Bacteria > Actinomycetota > Rubrobacter)
The steps and any description are KEGG's general ones. This genome's genes are matched to them by orthology.
Class: Metabolism > Biosynthesis of other secondary metabolites

Reactions:
L-Tyrosine <=> 3-(4-Hydroxyphenyl)pyruvate. L-Tyrosine + 2-Oxoglutarate <=> 3-(4-Hydroxyphenyl)pyruvate + L-Glutamate (R00734, EC 2.6.1.9). Catalysed by histidinol-phosphate aminotransferase: RradSPS_0828, RradSPS_2159.
Prephenate => 3-(4-Hydroxyphenyl)pyruvate. Prephenate + NAD+ <=> 3-(4-Hydroxyphenyl)pyruvate + CO2 + NADH + H+ (R01728, EC 1.3.1.12). Catalysed by prephenate dehydrogenase: RradSPS_2160.
